9544 (GEMsforTrophicLevels): Glycine, serine and threonine metabolism
Organism: Macaca mulatta
65 reactions and 50 genes.

1. HMR_0457, EC 2.7.1.31
   ATP + glycerate -> 3-phospho-D-glycerate + ADP + H+  (cytosol)
   Genes: GLYCTK
   Evidence: PMID 16753811, 216417, 2537226, 6252205

2. HMR_3839, EC 1.1.1.95
   3-phospho-D-glycerate + NAD+ <-> 3-phosphonooxypyruvate + H+ + NADH  (cytosol)
   Genes: UBAC2 or PHGDH
   Evidence: PMID 14645240

3. HMR_0460, EC 2.7.1.31
   ATP + glycerate -> 3-phospho-D-glycerate + ADP + H+  (mitochondria)
   Genes: GLYCTK
   Evidence: PMID 16753811, 216417, 2537226, 6252205

4. HMR_3750, EC 2.3.1.13
   CoA + H+ + isobutyrylglycine <-> glycine + isobutyryl-CoA  (mitochondria)
   Genes: GLYAT
   Evidence: PMID 3707752

5. HMR_3771, EC 2.3.1.13
   CoA + H+ + isovalerylglycine <-> glycine + isovaleryl-CoA  (mitochondria)
   Genes: GLYAT
   Evidence: PMID 3707752

6. HMR_3772, EC 2.3.1.13
   3-methylcrotonoylglycine + CoA + H+ <-> 3-methylcrotonyl-CoA + glycine  (mitochondria)
   Genes: GLYAT
   Evidence: PMID 657530, 11406611

7. HMR_3770, EC 1.3.8.5
   3-methylcrotonyl-CoA + FADH2 <-> FAD + isovaleryl-CoA  (mitochondria)
   Genes: ACADSB

8. HMR_3782, EC 2.3.1.13
   2-methylbutyryl-CoA + glycine <-> 2-methylbutyrylglycine + CoA + H+  (mitochondria)
   Genes: GLYAT
   Evidence: PMID 3707752

9. HMR_3847, EC 2.3.1.29
   CoA + L-2-amino-3-oxobutanoic acid <-> acetyl-CoA + glycine  (mitochondria)
   Genes: GCAT

10. HMR_3794, EC 2.3.1.1
   CoA + H+ + N-acetyl-L-alanine <-> acetyl-CoA + alanine  (mitochondria)
   Genes: NAGS
   Evidence: PMID 12594532, 12459178

11. Acetylation of Glycine
   acetyl-CoA + glycine -> CoA + H+ + Acetyl-Glycine  (mitochondria)
   Evidence: PMID 24816252

12. Acetylation of Threonine
   acetyl-CoA + threonine -> CoA + H+ + Acetyl-Threonine  (mitochondria)
   Evidence: PMID 24816252

13. Acetylation of Homoserine
   acetyl-CoA + homoserine -> CoA + H+ + Acetylhomoserine  (mitochondria)
   Evidence: PMID 24816252

14. HMR_4788, EC 2.6.1.44
   alanine + glyoxalate -> glycine + pyruvate  (mitochondria)
   Genes: AGXT2 or AGXT

15. HMR_3939, EC 2.3.1.37
   2-amino-3-oxoadipate + CoA <-> glycine + succinyl-CoA  (mitochondria)
   Genes: ALAS1 or ALAS2 or CPNE7
   Evidence: PMID 7592562

16. HMR_4742, EC 2.3.1.37
   glycine + H+ + succinyl-CoA -> 5-aminolevulinate + CO2 + CoA  (mitochondria)
   Genes: ALAS1 or ALAS2 or CPNE7
   Evidence: PMID 7592562

17. HMR_4792, EC 2.1.2.1
   5,10-methylene-THF + glycine + H2O <-> serine + THF  (mitochondria)
   Genes: SHMT2
   Evidence: PMID 10762066, 6821365, 8505317

18. HMR_8434, EC 1.8.1.4, 2.1.2.10
   S-aminomethyldihydrolipoamide + THF -> 5,10-methylene-THF + dihydrolipoamide + H+ + NH3  (mitochondria)
   Genes: AMT and DLD and GLDC

19. HMR_6409, EC 1.8.1.4, 2.1.2.10
   H+ + lipoamide + NADH <-> dihydrolipoamide + NAD+  (mitochondria)
   Genes: AMT and DLD and GLDC
   Evidence: PMID 2643922

20. HMR_8436, EC 1.8.1.4, 2.1.2.10
   S-aminomethyldihydrolipoylprotein + THF -> 5,10-methylene-THF + dihydrolipoylprotein + H+ + NH3  (mitochondria)
   Genes: AMT and DLD and GLDC

21. HMR_8437, EC 1.8.1.4, 2.1.2.10
   H+ + lipoylprotein + NADH <-> dihydrolipoylprotein + NAD+  (mitochondria)
   Genes: AMT and DLD and GLDC

22. HMR_8433, EC 1.8.1.4, 2.1.2.10
   glycine + H+ + lipoamide -> CO2 + S-aminomethyldihydrolipoamide  (mitochondria)
   Genes: AMT and DLD and GLDC

23. HMR_8435, EC 1.4.4.2
   glycine + H+ + lipoylprotein -> CO2 + S-aminomethyldihydrolipoylprotein  (mitochondria)
   Genes: AMT and DLD and GLDC

24. Formation of Propionyl-Glycine, EC 2.3.1.13
   glycine + propanoyl-CoA <-> CoA + H+ + Propionyl-Glycine  (mitochondria)
   Genes: GLYAT

25. Formation of Tiglylglycine, EC 2.3.1.13
   glycine + tiglyl-CoA <-> CoA + H+ + Tiglyl Glycine  (mitochondria)
   Genes: GLYAT

26. HMR_3752, EC 1.3.8.5
   FADH2 + methacrylyl-CoA <-> FAD + isobutyryl-CoA  (mitochondria)
   Genes: ACADSB

27. HMR_3784, EC 1.3.8.5
   2-methylbutyryl-CoA + FAD <-> FADH2 + tiglyl-CoA  (mitochondria)
   Genes: ACADSB

28. HMR_3843, EC 3.1.3.3
   3-phosphoserine + H2O -> Pi + serine  (cytosol)
   Genes: VPS29 or LOC715687 or PSPH
   Evidence: PMID 4307821

29. HMR_3845, EC 2.1.2.1
   serine + THF <-> 5,10-methylene-THF + glycine + H2O  (cytosol)
   Genes: SHMT1
   Evidence: PMID 10762066, 6821365, 8505317

30. HMR_3901, EC 2.1.1.20
   glycine + SAM -> H+ + SAH + sarcosine  (cytosol)
   Genes: GNMT
   Evidence: PMID 9597750

31. N, N-Dimethylglycine:Electron-Transfer Flavoprotein Oxidoreductase (Demethylating), EC 1.5.8.4
   formaldehyde + H+ + NADPH + sarcosine <-> dimethylglycine + H2O + NADP+  (cytosol)
   Genes: DMGDH or PDPR

32. HMR_4582, EC 2.1.4.1
   arginine + glycine <-> guanidinoacetate + ornithine  (cytosol)
   Genes: GATM
   Evidence: PMID 15465786, 9148748

33. Formation of Hexanoyl-Glycine, EC 2.3.1.13
   glycine + hexanoyl-CoA -> CoA + H+ + Hexanoyl-Glycine  (cytosol)
   Genes: GLYAT
   Evidence: PMID 500826, 8283379, 22133302, 8725270

34. Formation of Suberyl-Glycine, EC 2.3.1.13
   glycine + Suberyl Coenzyme A -> CoA + H+ + Suberyl-Glycine  (cytosol)
   Genes: GLYAT
   Evidence: PMID 2775902, 947635

35. HMR_3883, EC 4.3.1.17, 4.3.1.19
   serine -> H+ + NH3 + pyruvate  (cytosol)
   Genes: SDS or SDSL or SRR
   Evidence: PMID 4433562

36. HMR_4198, EC 2.6.1.51
   pyruvate + serine -> alanine + hydroxypyruvate  (cytosol)
   Genes: AGXT
   Evidence: PMID 10347152, 6469715

37. HMR_4199, EC 3.5.1.14
   H2O + N-acetyl-L-alanine <-> acetate + alanine  (cytosol)
   Genes: LOC100425407
   Evidence: PMID 9518469

38. HMR_4937, EC 2.3.2.2
   alanine + GSH <-> cys-gly + gamma-L-glutamyl-L-alanine  (cytosol)
   Genes: LOC700936 or LOC720345 or GGT7 or GGT1 or GGT6
   Evidence: PMID 7892271

39. HMR_4466, EC 5.3.1.22
   hydroxypyruvate -> 2-hydroxy-3-oxopropanoate  (cytosol)
   Genes: HYI

40. HMR_4200, EC 4.3.1.17, 4.3.1.19
   serine -> dehydroalanine + H2O  (cytosol)
   Genes: SDS or SDSL or SRR
   Evidence: PMID 4433562

41. HMR_3974, EC 4.3.1.17, 4.3.1.19
   dehydroalanine + H2O -> H+ + NH3 + pyruvate  (cytosol)
   Genes: SDS or SDSL or SRR
   Evidence: PMID 15618015, 4156834

42. HMR_3849, EC 1.5.3.1, 1.5.99.1
   H2O + O2 + sarcosine -> formaldehyde + glycine + H2O2  (peroxisome)
   Genes: PIPOX or SARDH

43. HMR_4789, EC 1.4.3.3
   glycine + H2O + O2 -> glyoxalate + H+ + H2O2 + NH3  (peroxisome)
   Genes: DAO

44. HMR_4791, EC 2.6.1.44
   alanine + glyoxalate -> glycine + pyruvate  (peroxisome)
   Genes: AGXT

45. HMR_4467, EC 2.6.1.51
   pyruvate + serine -> alanine + hydroxypyruvate  (peroxisome)
   Genes: AGXT

46. HMR_3856, EC 1.1.1.79, 1.1.1.81
   H+ + methylglyoxal + NADH -> D-lactaldehyde + NAD+  (cytosol)
   Genes: GRHPR

47. HMR_3860
   H+ + L-2-amino-3-oxobutanoic acid -> aminoacetone + CO2  (mitochondria)

48. HMR_4584, EC 2.7.3.2
   ATP + creatine <-> ADP + creatine-phosphate + H+  (cytosol)
   Genes: CKMT2 or LOC114669858 or CKM or CKB

49. HMR_4696, EC 1.1.99.1
   choline + NAD+ -> betaine_aldehyde + H+ + NADH  (cytosol)
   Genes: CHDH

50. HMR_4697, EC 1.2.1.8
   betaine_aldehyde + H2O + NAD+ -> betaine + 2 H+ + NADH  (cytosol)
   Genes: ALDH7A1
   Evidence: PMID 10505788, 7646513

51. HMR_4699, EC 2.1.1.5
   betaine + homocysteine -> dimethylglycine + methionine  (cytosol)
   Genes: ENSMMUG00000006796

52. HMR_4698, EC 1.2.1.8
   betaine_aldehyde + H2O + NADP+ -> betaine + 2 H+ + NADPH  (cytosol)
   Genes: ALDH7A1
   Evidence: PMID 10505788, 7646513

53. HMR_8439, EC 1.5.8.4
   dimethylglycine + FAD + H2O -> FADH2 + formaldehyde + sarcosine  (mitochondria)
   Genes: DMGDH

54. HMR_8441, EC 1.1.99.1
   choline + FAD -> betaine_aldehyde + FADH2  (mitochondria)
   Genes: CHDH

55. HMR_8440, EC 1.2.1.8
   betaine_aldehyde + H2O + NAD+ -> betaine + 2 H+ + NADH  (mitochondria)
   Genes: ALDH7A1

56. HMR_9718, EC 2.7.1.39
   ATP + homoserine -> ADP + H+ + O-phospho-L-homoserine  (cytosol)

57. HMR_9486, EC 4.2.3.1
   H2O + O-phospho-L-homoserine -> Pi + threonine  (cytosol)
   Genes: THNSL1

58. HMR_4284
   threonine -> acetaldehyde + glycine  (cytosol)

59. HMR_4348, EC 4.3.1.19
   threonine -> 2-oxobutyrate + H+ + NH3  (cytosol)
   Genes: SDS or SDSL

60. HMR_8442, EC 1.2.7.2
   2-oxobutyrate + CoA + NAD+ -> CO2 + NADH + propanoyl-CoA  (cytosol)

61. L-threonine:NAD+ oxidoreductase, EC 1.1.1.103
   NAD+ + threonine <-> H+ + NADH + L-2-amino-3-oxobutanoic acid  (cytosol)

62. HMR_5392, EC 6.3.2.17
   6 ATP + 6 glutamate + THF -> 6 ADP + 6 H+ + 6 Pi + THF-hexaglutamate  (cytosol)
   Genes: FPGS
   Evidence: PMID 16859665, 2645826, 2695555, 7027025, 7142207

63. HMR_5393, EC 3.4.19.9
   6 H2O + THF-hexaglutamate -> 6 glutamate + THF  (cytosol)
   Genes: GGH
   Evidence: PMID 12909365, 16859665

64. HMR_7702, EC 1.1.1.79, 1.1.1.81
   glyoxalate + H+ + NADPH <-> glycolate + NADP+  (cytosol)
   Genes: GRHPR

65. HMR_7703, EC 1.1.3.15
   glycolate + O2 -> glyoxalate + H2O2  (cytosol)
   Genes: HAO1 or HAO2

Genes: GLYCTK, GLYAT, ACADSB, NAGS, UBAC2, PHGDH, VPS29, LOC715687, PSPH, SHMT1, GCAT, PIPOX, SARDH, GRHPR, SDS, SDSL, SRR, GNMT, ALAS1, ALAS2, CPNE7, AGXT, LOC100425407, HYI, GATM, CKMT2, LOC114669858, CKM, CKB, CHDH, ALDH7A1, ENSMMUG00000006796, DMGDH, PDPR, AGXT2, DAO, SHMT2, LOC700936, LOC720345, GGT7, GGT1, GGT6, FPGS, GGH, AMT, DLD, GLDC, HAO1, HAO2, THNSL1